A KEGG organism pathway
Organism: Phalaenopsis equestris (Eukaryotes > Plants > Monocots > Orchid family)
Derived from the reference map by orthology, which does not show that the pathway is active here.

## Reaction sequence 1
Step 1: Dolichyl phosphate => N-Acetyl-D-glucosaminyldiphosphodolichol. UDP-N-acetyl-alpha-D-glucosamine + Dolichyl phosphate <=> UMP + N-Acetyl-D-glucosaminyldiphosphodolichol (R05969, EC 2.7.8.15). Catalysed by UDP-N-acetylglucosamine--dolichyl-phosphate N-acetylglucosaminephosphotransferase: 110030260.
Step 2: N-Acetyl-D-glucosaminyldiphosphodolichol => N,N'-Chitobiosyldiphosphodolichol. UDP-N-acetyl-D-glucosamine + N-Acetyl-D-glucosaminyldiphosphodolichol <=> UDP + N,N'-Chitobiosyldiphosphodolichol (R05970, EC 2.4.1.141). Catalysed by beta-1,4-N-acetylglucosaminyltransferase: 110032929; beta-1,4-N-acetylglucosaminyltransferase: 110031754.
Step 3: N,N'-Chitobiosyldiphosphodolichol => (GlcNAc)2 (Man)1 (PP-Dol)1. GDP-D-mannose + N,N'-Chitobiosyldiphosphodolichol <=> GDP + G00003 (R05972, EC 2.4.1.142). Catalysed by beta-1,4-mannosyltransferase: 110022877.
Step 4: (GlcNAc)2 (Man)1 (PP-Dol)1 => (GlcNAc)2 (Man)2 (PP-Dol)1. GDP-D-mannose + G00003 <=> GDP + G00004 (R05973, EC 2.4.1.132). Catalysed by alpha-1,3/alpha-1,6-mannosyltransferase: 110034058.
Step 5: (GlcNAc)2 (Man)2 (PP-Dol)1 => (GlcNAc)2 (Man)3 (PP-Dol)1. GDP-D-mannose + G00004 <=> GDP + G00005 (R06238, EC 2.4.1.257). Catalysed by alpha-1,3/alpha-1,6-mannosyltransferase: 110034058.
Step 6: (GlcNAc)2 (Man)3 (PP-Dol)1 => (GlcNAc)2 (Man)4 (PP-Dol)1. G00005 + GDP-D-mannose <=> G10526 + GDP (R06127, EC 2.4.1.131). Catalysed by alpha-1,2-mannosyltransferase: 110033276.
Step 7: (GlcNAc)2 (Man)4 (PP-Dol)1 => (GlcNAc)2 (Man)5 (PP-Dol)1. G10526 + GDP-D-mannose <=> G00006 + GDP (R06128, EC 2.4.1.131). Catalysed by alpha-1,2-mannosyltransferase: 110033276.
Step 8: (GlcNAc)2 (Man)5 (PP-Dol)1 => (GlcNAc)2 (Man)6 (PP-Dol)1. Dolichyl phosphate D-mannose + G00006 <=> Dolichyl phosphate + G10595 (R06258, EC 2.4.1.258). Catalysed by alpha-1,3-mannosyltransferase: 110026944.
Step 9: (GlcNAc)2 (Man)6 (PP-Dol)1 => (GlcNAc)2 (Man)7 (PP-Dol)1. Dolichyl phosphate D-mannose + G10595 <=> Dolichyl phosphate + G10596 (R06259, EC 2.4.1.259). Catalysed by alpha-1,2-mannosyltransferase: 110033732.
Step 10: (GlcNAc)2 (Man)7 (PP-Dol)1 => (GlcNAc)2 (Man)8 (PP-Dol)1. Dolichyl phosphate D-mannose + G10596 <=> Dolichyl phosphate + G10597 (R06260, EC 2.4.1.260). Catalysed by alpha-1,6-mannosyltransferase: 110020637.
Step 11: (GlcNAc)2 (Man)8 (PP-Dol)1 => (GlcNAc)2 (Man)9 (PP-Dol)1. Dolichyl phosphate D-mannose + G10597 <=> Dolichyl phosphate + G00007 (R06261, EC 2.4.1.261). Catalysed by alpha-1,2-mannosyltransferase: 110033732.
Step 12: From the substrate of step 1: Dolichyl phosphate => Dolichyl beta-D-glucosyl phosphate. UDP-glucose + Dolichyl phosphate <=> UDP + Dolichyl beta-D-glucosyl phosphate (R01005, EC 2.4.1.117). Catalysed by dolichyl-phosphate beta-glucosyltransferase: 110020573.
Step 13: Dolichyl beta-D-glucosyl phosphate + (GlcNAc)2 (Man)9 (PP-Dol)1 => (Glc)1 (GlcNAc)2 (Man)9 (PP-Dol)1. Dolichyl D-glucosyl phosphate + G00007 <=> Dolichyl phosphate + G10598 (R06262, EC 2.4.1.267). Catalysed by alpha-1,3-glucosyltransferase: 110039375.
Step 14: (Glc)1 (GlcNAc)2 (Man)9 (PP-Dol)1 => (Glc)2 (GlcNAc)2 (Man)9 (PP-Dol)1. Dolichyl D-glucosyl phosphate + G10598 <=> Dolichyl phosphate + G10599 (R06263, EC 2.4.1.265). Catalysed by alpha-1,3-glucosyltransferase: 110022903.
Step 15: (Glc)2 (GlcNAc)2 (Man)9 (PP-Dol)1 => (Glc)3 (GlcNAc)2 (Man)9 (PP-Dol)1. Dolichyl D-glucosyl phosphate + G10599 <=> Dolichyl phosphate + G00008 (R06264, EC 2.4.1.256). Catalysed by alpha-1,2-glucosyltransferase: 110028102.

## Reaction sequence 2
Step 1: (Glc)3 (GlcNAc)2 (Man)9 (Asn)1 => (Glc)2 (GlcNAc)2 (Man)9 (Asn)1. H2O + G00009 <=> beta-D-Glucose + G00171 (R05979, EC 3.2.1.106). Catalysed by mannosyl-oligosaccharide glucosidase: 110032801.
Step 2: (Glc)2 (GlcNAc)2 (Man)9 (Asn)1 => (Glc)1 (GlcNAc)2 (Man)9 (Asn)1. H2O + G00171 <=> D-Glucose + G00010 (R05980, EC 3.2.1.207). Catalysed by mannosyl-oligosaccharide alpha-1,3-glucosidase: 110024493.
Step 3: (Glc)1 (GlcNAc)2 (Man)9 (Asn)1 => (GlcNAc)2 (Man)9 (Asn)1. H2O + G00010 <=> D-Glucose + G00011 (R05981, EC 3.2.1.207). Catalysed by mannosyl-oligosaccharide alpha-1,3-glucosidase: 110024493.
Step 4: (GlcNAc)2 (Man)9 (Asn)1 => (GlcNAc)2 (Man)8 (Asn)1. H2O + G00011 <=> D-Mannose + G10694 (R06722, EC 3.2.1.209). Catalysed by endoplasmic reticulum Man9GlcNAc2 1,2-alpha-mannosidase: 110022272.
Step 5: (GlcNAc)2 (Man)8 (Asn)1 => (GlcNAc)2 (Man)5 (Asn)1. G10694 + 3 H2O <=> G00012 + 3 D-Mannose (R12479, EC 3.2.1.113). Catalysed by mannosyl-oligosaccharide alpha-1,2-mannosidase: 110023373.

## Further reactions
* (GlcNAc)3 (Man)5 (Asn)1 => (GlcNAc)3 (Man)3 (Asn)1. G00013 + 2 H2O <=> G00014 + 2 alpha-D-Mannose (R05984, EC 3.2.1.114). Catalysed by alpha-mannosidase II: 110026121.
* (GlcNAc)3 (Man)3 (Asn)1 => (GlcNAc)4 (Man)3 (Asn)1. UDP-N-acetyl-D-glucosamine + G00014 <=> UDP + G00015 (R05985, EC 2.4.1.143). Catalysed by alpha-1,6-mannosyl-glycoprotein beta-1,2-N-acetylglucosaminyltransferase: 110033504.
* (GlcNAc)4 (Man)3 (Asn)1 => (GlcNAc)5 (Man)3 (Asn)1. UDP-N-acetyl-D-glucosamine + G00015 <=> UDP + G00019 (R05986, EC 2.4.1.144). Catalysed by beta-1,4-mannosyl-glycoprotein beta-1,4-N-acetylglucosaminyltransferase: 110018942, 110031049, 110037465.
* (Glc)3 (GlcNAc)2 (Man)9 (PP-Dol)1 + Protein asparagine => Dolichyl diphosphate + (Glc)3 (GlcNAc)2 (Man)9 (Asn)1. Protein asparagine + G00008 <=> Dolichyl diphosphate + G00009 (R05976, EC 2.4.99.18). Catalysed by dolichyl-diphosphooligosaccharide---protein glycosyltransferase subunit 4: 110026637; dolichyl-diphosphooligosaccharide---protein glycosyltransferase: 110022798, 110025550; dolichyl-diphosphooligosaccharide---protein glycosyltransferase subunit 1 (ribophorin I): 110026631, 110037274, 110038814; dolichyl-diphosphooligosaccharide---protein glycosyltransferase subunit 2 (ribophorin II): 110023245; dolichyl-diphosphooligosaccharide---protein glycosyltransferase subunit DAD1/OST2: 110034004; dolichyl-diphosphooligosaccharide---protein glycosyltransferase subunit DDOST/WBP1: 110023364; dolichyl-diphosphooligosaccharide---protein glycosyltransferase subunit MAGT1/TUSC3: 110035753; oligosaccharyltransferase complex subunit OSTC: 110020123; transmembrane protein 258: 110026853.
* Dolichol => Dolichyl phosphate. CTP + Dolichol <=> CDP + Dolichyl phosphate (R01018, EC 2.7.1.108). Catalysed by dolichol kinase: 110039309.
* GDP-mannose + Dolichyl phosphate => Dolichyl phosphate D-mannose. GDP-mannose + Dolichyl phosphate <=> GDP + Dolichyl phosphate D-mannose (R01009, EC 2.4.1.83). Catalysed by dolichol-phosphate mannosyltransferase: 110028185, 110028190; dolichol phosphate-mannose biosynthesis regulatory protein: 110035699; dolichol-phosphate mannosyltransferase subunit 3: 110032659.
* (GlcNAc)2 (Man)5 (Asn)1 => (GlcNAc)3 (Man)5 (Asn)1. UDP-N-acetyl-D-glucosamine + G00012 <=> UDP + G00013 (R05983, EC 2.4.1.101). Catalysed by alpha-1,3-mannosyl-glycoprotein beta-1,2-N-acetylglucosaminyltransferase: 110025694, 110039002.
* Dolichyl diphosphate => Dolichyl phosphate. Dolichyl diphosphate + H2O <=> Dolichyl phosphate + Orthophosphate (R01004, EC 3.6.1.43). Catalysed by dolichyldiphosphatase: 110023270.
* Polyprenol => Dolichol. Dolichol + NADP+ <=> Polyprenol + NADPH + H+ (R12299, EC 1.3.1.94). Catalysed by 3-oxo-5-alpha-steroid 4-dehydrogenase 3 / polyprenol reductase: 110019516.
* ditrans,polycis-Polyprenal => Dolichal. Dolichal + NADP+ <=> ditrans,polycis-Polyprenal + NADPH + H+ (R13444, EC 1.3.1.94). Catalysed by 3-oxo-5-alpha-steroid 4-dehydrogenase 3 / polyprenol reductase: 110019516.

## Interactions and regulation (reference wiring, genes placed by orthology)
* 110022272 [MAN1B] is linked to 110023373 [MAN1A_C] (relation type not given).
* 110023373 [MAN1A_C] is linked to 110025694 [MGAT1]/110039002 [MGAT1] (relation type not given).

The pathway described above: N-Glycan biosynthesis - Phalaenopsis equestris
KEGG pathway peq00510
Class: Metabolism > Glycan biosynthesis and metabolism

## Modules complete in this genome
* N-glycan precursor biosynthesis (M00055)
* N-glycosylation by oligosaccharyltransferase (M00072)
* N-glycan precursor trimming (M00073)
